Pathway: Lysine degradation - Mycobacterium shigaense
KEGG pathway mshg00310
Organism: Mycobacterium shigaense (Prokaryotes > Bacteria > Actinomycetota > Mycobacterium)
Derived from the reference map by orthology, which does not show that the pathway is active here.
Class: Metabolism > Amino acid metabolism

## Reactions
5-Aminopentanoate <=> 5-Oxopentanoate. 5-Aminopentanoate + 2-Oxoglutarate <=> 5-Oxopentanoate + L-Glutamate (R02274, EC 2.6.1.48). Catalysed by 4-aminobutyrate aminotransferase / (S)-3-amino-2-methylpropionate transaminase / 5-aminovalerate transaminase: gabT (MSG_01956).
5-Oxopentanoate <=> Glutarate. 5-Oxopentanoate + NAD+ + H2O <=> Glutarate + NADH + H+ (R02401, EC 1.2.1.20). Catalysed by succinate-semialdehyde dehydrogenase / glutarate-semialdehyde dehydrogenase: gabD1 (MSG_00427).
Glutaryl-CoA => Crotonoyl-CoA. Glutaryl-CoA + Electron-transferring flavoprotein <=> Crotonoyl-CoA + Reduced electron-transferring flavoprotein + CO2 (R02488, EC 1.3.8.6). Catalysed by glutaryl-CoA dehydrogenase: fadE7 (MSG_00596).
Crotonoyl-CoA => (S)-3-Hydroxybutanoyl-CoA. (S)-3-Hydroxybutanoyl-CoA <=> Crotonoyl-CoA + H2O (R03026, EC 4.2.1.17). Catalysed by enoyl-CoA hydratase: echA8 (MSG_03954), echA14 (MSG_03508), echA12 (MSG_02143), echA17 (MSG_01516); 3-hydroxyacyl-CoA dehydrogenase / enoyl-CoA hydratase / 3-hydroxybutyryl-CoA epimerase: fadB (MSG_04212).
(S)-3-Hydroxybutanoyl-CoA <=> Acetoacetyl-CoA. (S)-3-Hydroxybutanoyl-CoA + NAD+ <=> Acetoacetyl-CoA + NADH + H+ (R01975, EC 1.1.1.35). Catalysed by 3-hydroxyacyl-CoA dehydrogenase / enoyl-CoA hydratase / 3-hydroxybutyryl-CoA epimerase: fadB.
Acetoacetyl-CoA => Acetyl-CoA. 2 Acetyl-CoA <=> CoA + Acetoacetyl-CoA (R00238, EC 2.3.1.16, 2.3.1.9). Catalysed by acetyl-CoA C-acetyltransferase: MSG_03618, MSG_03645, MSG_04084, MSG_04136, fadA2 (MSG_00442), MSG_02639, fadA3 (MSG_03951), MSG_04213, fadA5 (MSG_04531), MSG_04510, fadA6 (MSG_04543), MSG_02493.
Enzyme N6-(dihydrolipoyl)lysine => Enzyme N6-(lipoyl)lysine. Enzyme N6-(dihydrolipoyl)lysine + NAD+ <=> Enzyme N6-(lipoyl)lysine + NADH + H+ (R07618, EC 1.8.1.4). Catalysed by dihydrolipoyl dehydrogenase: lpdC (MSG_00681).
4-Trimethylammoniobutanal => 4-Trimethylammoniobutanoate. 4-Trimethylammoniobutanal + NAD+ + H2O <=> 4-Trimethylammoniobutanoate + NADH + H+ (R03283, EC 1.2.1.3). Catalysed by aldehyde dehydrogenase (NAD+): MSG_00237, MSG_00310, MSG_00415, aldA_2 (MSG_04428), MSG_03551, MSG_03802, MSG_03871.
